L-leucine degradation in Athene cunicularia

Class: Amino-acid degradation. Proteins placed by automatic annotation (unreviewed entries).

Sub-pathway: (S)-3-hydroxy-3-methylglutaryl-CoA from 3-isovaleryl-CoA
Step 1 of 3: isovaleryl-CoA dehydrogenase (EC 1.3.8.4); short-chain acyl-CoA dehydrogenase (EC 1.3.8.1). Genes: IVD (A0A663M0K1)
  3-methylbutanoyl-CoA + oxidized [electron-transfer flavoprotein] + H(+) = 3-methylbut-2-enoyl-CoA + reduced [electron-transfer flavoprotein] [RHEA:12276]
  hexanoyl-CoA + oxidized [electron-transfer flavoprotein] + H(+) = (2E)-hexenoyl-CoA + reduced [electron-transfer flavoprotein] [RHEA:43464]
  pentanoyl-CoA + oxidized [electron-transfer flavoprotein] + H(+) = (2E)-pentenoyl-CoA + reduced [electron-transfer flavoprotein] [RHEA:43456]
  butanoyl-CoA + oxidized [electron-transfer flavoprotein] + H(+) = (2E)-butenoyl-CoA + reduced [electron-transfer flavoprotein] [RHEA:24004]
Step 2 of 3: methylcrotonoyl-CoA carboxylase (EC 6.4.1.4). Genes: LOC113483066 (A0A663M147), MCCC2 (A0A663N4Q2)
  3-methylbut-2-enoyl-CoA + hydrogencarbonate + ATP = 3-methyl-(2E)-glutaconyl-CoA + ADP + phosphate + H(+) [RHEA:13589]
